Organism: Beta vulgaris subsp. vulgaris
Source: MapMan bin assignment (MapMan store resource 534)

Genes assigned to this bin (3):
- bv1_014760_qnmc
- bv6_128430_zzyk
- bv7_160220_paak

MapMan bin: Phytohormone action > signalling peptides > NCRP (non-cysteine-rich-peptide) category > phytosulfokine activity > pythosulfokine precursor polypeptide (PSK)
Identifier: 11.10.1.2.1
Parent bin: Phytohormone action > signalling peptides > NCRP (non-cysteine-rich-peptide) category > phytosulfokine activity
